MapMan bin: Multi-process regulation > phosphatidylinositol and inositol phosphate system > biosynthesis > lyso-phosphatidylinositol acyltransferase (LPIAT)
Species: Digitaria exilis
Database: MapMan bin assignment (PLAZA 5.0)
Identifier: 27.5.1.2
Parent bin: Multi-process regulation > phosphatidylinositol and inositol phosphate system > biosynthesis

Genes assigned to this bin (2):
- Dexi5A01G0037730
- Dexi5B01G0037590
